MapMan bin: RNA processing > RNA modification > tRNA methylation > TRM11-TRM112 tRNA guanosine-methyltransferase complex > component TRM11
Species: Oryza brachyantha
Database: MapMan bin assignment (PLAZA 5.0)
Identifier: 16.5.7.5.1
Parent bin: RNA processing > RNA modification > tRNA methylation > TRM11-TRM112 tRNA guanosine-methyltransferase complex

Genes assigned to this bin (1):
- LOC102716378 (tRNA (guanine(10)-N2)-methyltransferase homolog)
